Organism: Chondrus crispus
Source: MapMan bin assignment (Mercator4 X4, Ensembl Plants 39)

Genes assigned to this bin (1):
- CHC_T00002090001 (hypothetical protein)

MapMan bin: Carbohydrate metabolism > trehalose metabolism > trehalose-6-phosphate synthase
Identifier: 3.3.1
Parent bin: Carbohydrate metabolism > trehalose metabolism
